Pathway: Lipoic acid metabolism - Tritonibacter mobilis
KEGG pathway rmb00785
Organism: Tritonibacter mobilis (Prokaryotes > Bacteria > Alphaproteobacteria > Tritonibacter)
Genes are placed on KEGG's reference pathway by orthology. The organism may not use every step.
Class: Metabolism > Metabolism of cofactors and vitamins

Pyruvate oxidation, pyruvate => acetyl-CoA (module M00307, complete in this genome)
1) Pyruvate + Thiamin diphosphate => 2-(alpha-Hydroxyethyl)thiamine diphosphate. Pyruvate + Thiamin diphosphate <=> 2-(alpha-Hydroxyethyl)thiamine diphosphate + CO2 (R00014, EC 1.2.4.1). Catalysed by pyruvate dehydrogenase E1 component subunit alpha: K529_007995; pyruvate dehydrogenase E1 component subunit beta: K529_008000; pyruvate dehydrogenase E1 component: K529_013390, K529_016535.
2) 2-(alpha-Hydroxyethyl)thiamine diphosphate + Enzyme N6-(lipoyl)lysine <=> [Dihydrolipoyllysine-residue acetyltransferase] S-acetyldihydrolipoyllysine + Thiamin diphosphate (R03270, EC 1.2.4.1). Catalysed by pyruvate dehydrogenase E1 component subunit alpha: K529_007995; pyruvate dehydrogenase E1 component subunit beta: K529_008000; pyruvate dehydrogenase E1 component: K529_013390, K529_016535.
3) [Dihydrolipoyllysine-residue acetyltransferase] S-acetyldihydrolipoyllysine => Acetyl-CoA + Enzyme N6-(dihydrolipoyl)lysine. Acetyl-CoA + Enzyme N6-(dihydrolipoyl)lysine <=> CoA + [Dihydrolipoyllysine-residue acetyltransferase] S-acetyldihydrolipoyllysine (R02569, EC 2.3.1.12). Catalysed by pyruvate dehydrogenase E2 component (dihydrolipoyllysine-residue acetyltransferase): K529_008005.
  Alternative to steps 1-3: Pyruvate => Acetyl-CoA. Pyruvate + CoA + NAD+ <=> Acetyl-CoA + CO2 + NADH + H+ (R00209, EC 1.2.1.104). Catalysed by pyruvate dehydrogenase E1 component subunit alpha: K529_007995; pyruvate dehydrogenase E1 component subunit beta: K529_008000; pyruvate dehydrogenase E1 component: K529_013390, K529_016535; dihydrolipoyl dehydrogenase: K529_007910, K529_013600, K529_020665; pyruvate dehydrogenase E2 component (dihydrolipoyllysine-residue acetyltransferase): K529_008005.
4) Enzyme N6-(dihydrolipoyl)lysine <=> Enzyme N6-(lipoyl)lysine. Enzyme N6-(dihydrolipoyl)lysine + NAD+ <=> Enzyme N6-(lipoyl)lysine + NADH + H+ (R07618, EC 1.8.1.4). Catalysed by dihydrolipoyl dehydrogenase: K529_007910, K529_013600, K529_020665.

Glycine cleavage system (module M00621, complete in this genome)
1) Glycine + Lipoylprotein <=> [Protein]-S8-aminomethyldihydrolipoyllysine + CO2 (R03425, EC 1.4.4.2). Catalysed by glycine cleavage system P protein (glycine dehydrogenase): K529_011435.
2) [Protein]-S8-aminomethyldihydrolipoyllysine + Tetrahydrofolate <=> Dihydrolipoylprotein + 5,10-Methylenetetrahydrofolate + Ammonia (R04125, EC 2.1.2.10). Catalysed by glycine cleavage system T protein (aminomethyltransferase): gcvT (K529_011445).
3) Dihydrolipoylprotein <=> Lipoylprotein. Dihydrolipoylprotein + NAD+ <=> Lipoylprotein + NADH + H+ (R03815, EC 1.8.1.4). Catalysed by dihydrolipoyl dehydrogenase: K529_007910, K529_013600, K529_020665.
4) From the substrate of step 2: Glycine + Tetrahydrofolate => Ammonia + 5,10-Methylenetetrahydrofolate. Glycine + Tetrahydrofolate + NAD+ <=> 5,10-Methylenetetrahydrofolate + Ammonia + CO2 + NADH + H+ (R01221, EC 1.4.1.27). Catalysed by glycine cleavage system P protein (glycine dehydrogenase): K529_011435; dihydrolipoyl dehydrogenase: K529_007910, K529_013600, K529_020665; glycine cleavage system T protein (aminomethyltransferase): gcvT; glycine cleavage system H protein: K529_011440.

Lipoic acid biosynthesis, plants and bacteria, octanoyl-ACP => dihydrolipoyl-E2/H (module M00881, complete in this genome)
1) Octanoyl-[acp] => [Lipoyl-carrier protein E2]-N6-octanoyl-L-lysine. Reaction R12427. No gene is listed for this step.
2) [Lipoyl-carrier protein E2]-N6-octanoyl-L-lysine => Enzyme N6-(dihydrolipoyl)lysine. [Lipoyl-carrier protein E2]-N6-octanoyl-L-lysine + [Fe-S] cluster scaffold protein carrying a [4Fe-4S]2+ cluster + 2 S-Adenosyl-L-methionine + 2 Reduced [2Fe-2S] ferredoxin + 8 H+ <=> Enzyme N6-(dihydrolipoyl)lysine + [Fe-S] cluster scaffold protein + 2 Hydrogen sulfide + 4 Fe2+ + 2 L-Methionine + 2 5'-Deoxyadenosine + 2 Oxidized [2Fe-2S] ferredoxin (R12423, EC 2.8.1.8). Catalysed by lipoyl synthase: K529_006715.
3) From the substrate of step 1: Octanoyl-[acp] => [Glycine cleavage system H]-N6-octanoyl-L-lysine. Reaction R12428. No gene is listed for this step.
4) [Glycine cleavage system H]-N6-octanoyl-L-lysine => Dihydrolipoylprotein. [Glycine cleavage system H]-N6-octanoyl-L-lysine + [Fe-S] cluster scaffold protein carrying a [4Fe-4S]2+ cluster + 2 S-Adenosyl-L-methionine + 2 Reduced [2Fe-2S] ferredoxin + 8 H+ <=> Dihydrolipoylprotein + [Fe-S] cluster scaffold protein + 2 Hydrogen sulfide + 4 Fe2+ + 2 L-Methionine + 2 5'-Deoxyadenosine + 2 Oxidized [2Fe-2S] ferredoxin (R12424, EC 2.8.1.8). Catalysed by lipoyl synthase: K529_006715.

Further reactions
  Links Enzyme N6-(dihydrolipoyl)lysine + 2-Methylpropanoyl-CoA and [Dihydrolipoyllysine-residue (2-methylpropanoyl)transferase] S-(2-methylpropanoyl)dihydrolipoyllysine. 2-Methylpropanoyl-CoA + Enzyme N6-(dihydrolipoyl)lysine <=> CoA + [Dihydrolipoyllysine-residue (2-methylpropanoyl)transferase] S-(2-methylpropanoyl)dihydrolipoyllysine (R02662, EC 2.3.1.168). Catalysed by 2-oxoisovalerate dehydrogenase E2 component (dihydrolipoyl transacylase): K529_013605.
  Links Enzyme N6-(dihydrolipoyl)lysine + (S)-2-Methylbutanoyl-CoA and [Dihydrolipoyllysine-residue (2-methylpropanoyl)transferase] S-(2-methylbutanoyl)dihydrolipoyllysine. (S)-2-Methylbutanoyl-CoA + Enzyme N6-(dihydrolipoyl)lysine <=> CoA + [Dihydrolipoyllysine-residue (2-methylpropanoyl)transferase] S-(2-methylbutanoyl)dihydrolipoyllysine (R03174, EC 2.3.1.168). Catalysed by 2-oxoisovalerate dehydrogenase E2 component (dihydrolipoyl transacylase): K529_013605.
  Links Enzyme N6-(dihydrolipoyl)lysine + 3-Methylbutanoyl-CoA and [Dihydrolipoyllysine-residue (2-methylpropanoyl)transferase] S-(3-methylbutanoyl)dihydrolipoyllysine. 3-Methylbutanoyl-CoA + Enzyme N6-(dihydrolipoyl)lysine <=> CoA + [Dihydrolipoyllysine-residue (2-methylpropanoyl)transferase] S-(3-methylbutanoyl)dihydrolipoyllysine (R04097, EC 2.3.1.168). Catalysed by 2-oxoisovalerate dehydrogenase E2 component (dihydrolipoyl transacylase): K529_013605.
  2-Oxoglutarate + Thiamin diphosphate => 3-Carboxy-1-hydroxypropyl-ThPP. 2-Oxoglutarate + Thiamin diphosphate <=> 3-Carboxy-1-hydroxypropyl-ThPP + CO2 (R00621, EC 1.2.4.2). Catalysed by 2-oxoglutarate dehydrogenase E1 component: sucA (K529_020695).
  3-Carboxy-1-hydroxypropyl-ThPP + Enzyme N6-(lipoyl)lysine <=> [Dihydrolipoyllysine-residue succinyltransferase] S-succinyldihydrolipoyllysine + Thiamin diphosphate (R03316, EC 1.2.4.2). Catalysed by 2-oxoglutarate dehydrogenase E1 component: sucA.
  Links Thiamin diphosphate + 3-Methyl-2-oxobutanoic acid and 2-Methyl-1-hydroxypropyl-ThPP. 3-Methyl-2-oxobutanoic acid + Thiamin diphosphate <=> 2-Methyl-1-hydroxypropyl-ThPP + CO2 (R07599, EC 1.2.4.4). Catalysed by 2-oxoisovalerate dehydrogenase E1 component subunit alpha: K529_013615; 2-oxoisovalerate dehydrogenase E1 component subunit beta: K529_013610.
  Links 2-Methyl-1-hydroxypropyl-ThPP + Enzyme N6-(lipoyl)lysine and Thiamin diphosphate + [Dihydrolipoyllysine-residue (2-methylpropanoyl)transferase] S-(2-methylpropanoyl)dihydrolipoyllysine. 2-Methyl-1-hydroxypropyl-ThPP + Enzyme N6-(lipoyl)lysine <=> [Dihydrolipoyllysine-residue (2-methylpropanoyl)transferase] S-(2-methylpropanoyl)dihydrolipoyllysine + Thiamin diphosphate (R07600, EC 1.2.4.4). Catalysed by 2-oxoisovalerate dehydrogenase E1 component subunit alpha: K529_013615; 2-oxoisovalerate dehydrogenase E1 component subunit beta: K529_013610.
  Links Thiamin diphosphate + 4-Methyl-2-oxopentanoate and 3-Methyl-1-hydroxybutyl-ThPP. 4-Methyl-2-oxopentanoate + Thiamin diphosphate <=> 3-Methyl-1-hydroxybutyl-ThPP + CO2 (R07601, EC 1.2.4.4). Catalysed by 2-oxoisovalerate dehydrogenase E1 component subunit alpha: K529_013615; 2-oxoisovalerate dehydrogenase E1 component subunit beta: K529_013610.
  Links 3-Methyl-1-hydroxybutyl-ThPP + Enzyme N6-(lipoyl)lysine and Thiamin diphosphate + [Dihydrolipoyllysine-residue (2-methylpropanoyl)transferase] S-(3-methylbutanoyl)dihydrolipoyllysine. 3-Methyl-1-hydroxybutyl-ThPP + Enzyme N6-(lipoyl)lysine <=> [Dihydrolipoyllysine-residue (2-methylpropanoyl)transferase] S-(3-methylbutanoyl)dihydrolipoyllysine + Thiamin diphosphate (R07602, EC 1.2.4.4). Catalysed by 2-oxoisovalerate dehydrogenase E1 component subunit alpha: K529_013615; 2-oxoisovalerate dehydrogenase E1 component subunit beta: K529_013610.
  Links Thiamin diphosphate + (S)-3-Methyl-2-oxopentanoic acid and 2-Methyl-1-hydroxybutyl-ThPP. (S)-3-Methyl-2-oxopentanoic acid + Thiamin diphosphate <=> 2-Methyl-1-hydroxybutyl-ThPP + CO2 (R07603, EC 1.2.4.4). Catalysed by 2-oxoisovalerate dehydrogenase E1 component subunit alpha: K529_013615; 2-oxoisovalerate dehydrogenase E1 component subunit beta: K529_013610.
  Links 2-Methyl-1-hydroxybutyl-ThPP + Enzyme N6-(lipoyl)lysine and Thiamin diphosphate + [Dihydrolipoyllysine-residue (2-methylpropanoyl)transferase] S-(2-methylbutanoyl)dihydrolipoyllysine. 2-Methyl-1-hydroxybutyl-ThPP + Enzyme N6-(lipoyl)lysine <=> [Dihydrolipoyllysine-residue (2-methylpropanoyl)transferase] S-(2-methylbutanoyl)dihydrolipoyllysine + Thiamin diphosphate (R07604, EC 1.2.4.4). Catalysed by 2-oxoisovalerate dehydrogenase E1 component subunit alpha: K529_013615; 2-oxoisovalerate dehydrogenase E1 component subunit beta: K529_013610.
  [Dihydrolipoyllysine-residue succinyltransferase] S-glutaryldihydrolipoyllysine => Enzyme N6-(dihydrolipoyl)lysine + Glutaryl-CoA. Glutaryl-CoA + Enzyme N6-(dihydrolipoyl)lysine <=> CoA + [Dihydrolipoyllysine-residue succinyltransferase] S-glutaryldihydrolipoyllysine (R02571, EC 2.3.1.61). Catalysed by 2-oxoglutarate dehydrogenase E2 component (dihydrolipoamide succinyltransferase): K529_020690.
  [Dihydrolipoyllysine-residue succinyltransferase] S-succinyldihydrolipoyllysine => Succinyl-CoA + Enzyme N6-(dihydrolipoyl)lysine. Succinyl-CoA + Enzyme N6-(dihydrolipoyl)lysine <=> CoA + [Dihydrolipoyllysine-residue succinyltransferase] S-succinyldihydrolipoyllysine (R02570, EC 2.3.1.61). Catalysed by 2-oxoglutarate dehydrogenase E2 component (dihydrolipoamide succinyltransferase): K529_020690.
  (R)-Lipoate => Lipoyl-AMP. ATP + (R)-Lipoate <=> Diphosphate + Lipoyl-AMP (R07770, EC 6.3.1.20). Catalysed by lipoate---protein ligase: K529_018705.
  Octanoic acid => [Lipoyl-carrier protein E2]-N6-octanoyl-L-lysine. ATP + Octanoic acid + Lipoyl-carrier protein E2 <=> [Lipoyl-carrier protein E2]-N6-octanoyl-L-lysine + AMP + Diphosphate (R12429, EC 6.3.1.20). Catalysed by lipoate---protein ligase: K529_018705.
  (R)-Lipoate => Lipoylprotein. ATP + (R)-Lipoate + Glycine cleavage system H <=> Lipoylprotein + AMP + Diphosphate (R12433, EC 6.3.1.20). Catalysed by lipoate---protein ligase: K529_018705.
  Dihydrolipoate => Dihydrolipoyl-AMP. ATP + Dihydrolipoate <=> Dihydrolipoyl-AMP + Diphosphate (R12434). Catalysed by lipoate---protein ligase: K529_018705.
  (R)-Lipoate => Enzyme N6-(lipoyl)lysine. ATP + (R)-Lipoate + Lipoyl-carrier protein E2 <=> Enzyme N6-(lipoyl)lysine + AMP + Diphosphate (R12449, EC 6.3.1.20). Catalysed by lipoate---protein ligase: K529_018705.

Other genes on the map
  K529_021005: lipoate-protein ligase

Modules complete in this genome
  Glycine cleavage system (M00621)
  Pyruvate oxidation, pyruvate => acetyl-CoA (M00307)
  Lipoic acid biosynthesis, plants and bacteria, octanoyl-ACP => dihydrolipoyl-E2/H (M00881)
